Regulon: 473608 targets
Species: Arabidopsis lyrata
Database: PlantRegMap
Method: promoter scan with the factor's binding motif, no further support

Genes with the motif in their promoter (663):
312611, 312752, 313001, 313871, 314037, 314419, 314711, 314930, 315717, 316927, 317933, 318595, 318899, 319769, 320730, 321431, 321593, 322083, 322448, 323079, 323324, 323586, 323593, 324441, 324763,
324794, 325471, 326229, 326904, 328661, 329260, 329380, 330218, 330295, 330647, 330989, 331180, 331566, 333308, 333370, 334742, 334901, 335545, 335636, 335696, 336145, 336766, 338250, 338791, 340259,
341139, 341207, 341262, 341756, 342703, 343407, 344050, 344590, 346389, 348254, 348341, 349076, 349579, 351368, 351577, 351756, 351977, 352548, 352947, 354208, 354975, 355248, 355462, 355813, 356522,
357353, 357577, 358009, 359032, 359241, 359412, 359421, 359482, 359620, 359756, 470113, 470154, 470207, 470281, 470714, 470760, 470812, 470916, 470932, 471033, 471045, 471202, 471265, 471497, 471499,
471741, 471743, 471749, 471840, 471894, 471987, 471993, 472044, 472085, 472129, 472315, 472405, 472512, 472531, 472536, 472549, 472750, 472784, 472892, 472978, 473114, 473232, 473621, 473681, 473796,
473807, 473896, 473917, 473928, 474123, 474140, 474180, 474241, 474535, 474772, 474846, 474997, 475028, 475071, 475137, 475192, 475258, 475260, 475310, 475423, 475499, 475936, 475991, 476066, 476133,
476163, 476812, 476838, 477019, 477222, 477488, 477906, 478009, 478103, 478218, 478219, 478309, 478314, 478378, 478456, 478573, 478785, 479127, 479217, 479245, 479265, 479362, 479532, 479641, 479742,
479818, 479910, 480040, 480233, 480560, 480602, 480644, 480676, 480792, 480886, 480913, 480956, 481069, 481108, 481582, 481656, 481687, 481721, 481853, 481908, 482092, 482173, 482364, 482417, 482477,
482563, 482587, 482601, 482617, 482636, 482732, 482783, 482892, 482961, 482966, 483117, 483279, 483748, 483794, 483882, 484021, 484305, 484384, 484429, 484430, 484547, 484572, 484578, 484579, 484619,
484714, 484738, 484787, 484823, 484861, 485200, 485308, 485343, 485503, 485507, 485553, 485604, 485744, 485775, 485877, 485925, 486463, 486620, 486829, 486853, 487029, 487095, 487119, 487402, 487492,
487542, 487579, 487621, 487623, 487711, 488130, 488150, 488239, 488377, 488404, 488515, 488521, 488566, 488650, 488829, 488833, 489007, 489110, 489157, 489231, 489255, 489650, 489715, 489749, 489818,
490098, 490161, 490266, 490446, 490462, 490508, 490539, 490588, 490589, 490673, 490695, 490732, 490855, 491006, 491063, 491075, 491487, 491698, 491956, 491970, 491981, 492076, 492111, 492204, 492580,
492590, 492636, 492637, 492760, 492785, 493074, 493143, 493148, 493438, 493462, 493497, 493700, 493822, 494148, 494218, 494297, 494419, 494525, 495211, 495218, 495609, 496290, 496370, 496478, 496492,
496594, 496726, 496845, 497020, 497083, 497092, 497314, 497429, 497437, 497440, 887362, 887424, 887873, 889519, 889734, 889762, 889845, 890092, 890923, 891028, 891369, 891372, 891996, 892672, 893320,
893998, 894058, 894085, 894483, 894526, 895103, 895293, 895592, 895753, 895836, 896329, 896621, 896627, 896655, 896873, 897581, 897626, 898237, 898752, 899703, 899704, 900077, 900091, 900245, 900269,
900805, 900854, 900997, 901845, 902183, 902925, 903067, 903801, 903887, 905145, 905519, 906038, 906268, 906638, 906742, 906919, 907104, 907121, 907155, 907425, 907577, 907971, 908302, 908424, 908853,
908997, 909949, 910343, 910344, 910348, 910676, 910750, 910885, 911287, 911573, 911609, 911640, 911763, 912582, 912905, 912936, 913079, 913428, 913493, 913552, 914030, 914143, 914231, 915188, 915313,
915426, 915620, 915887, 915903, 916515, 916959, 917024, 917773, 918053, 918785, 918890, 918891, 918941, 919137, 919663, 919681, 919854, 920166, 920490, 920538, 920600, 920619, 920884, 920975, 921122,
921296, 921378, 921416, 921631, 921676, 921865, 921873, 922040, 922043, 922097, 922126, 922273, 922500, 922597, 923023, 923042, 923098, 923232, 923746, 924087, 924156, 924290, 924398, 924423, 924910,
925075, 925077, 925191, 925399, 925655, 925670, 925929, 925942, 925999, 926062, 926282, 926315, 926404, 926998, 927340, 927453, 928429, 928480, 928539, 928563, 928570, 928694, 928695, 928829, 929111,
929158, 929216, 929476, 929488, 929882, 929883, 929884, 929965, 930031, 930062, 930701, 930873, 930932, 930973, 931085, 931123, 931152, 931157, 931236, 931281, 931419, 931432, 931448, 931537, 931551,
931554, 931606, 932059, 932170, 932172, 932186, 932206, 932315, 932422, 932480, 932867, 933062, 933387, 933650, 933734, 933824, 934083, 934667, 934772, 935147, 935149, 935348, 935420, 935435, 936392,
936422, 936455, 936462, 936593, 936693, 936735, 936785, 936809, 936933, 937058, 937109, 937725, 937809, 937812, 937824, 937966, 938102, 938193, 938326, 938724, 938912, 939096, 939173, 939278, 939371,
939402, 939405, 939568, 939709, 939738, 939817, 939849, 940071, 940104, 940278, 940930, 941131, 941236, 941624, 941911, 941965, 942396, 942732, 943075, 943396, 943726, 943752, 944077, 944101, 944125,
944190, 944310, 944394, 945048, 945124, 945230, 945441, 945453, 945660, 945676, 945809, 945888, 946648, 946687, 946905, 946907, 946921, 946934, 946939, 947537, 947573, 947766, 948045, 948048, 948095,
948593, 948643, 948818, 948948, 949037, 949088, 949137, 949254, 949296, 949367, 949560, 949594, 949683, 950012, 950022, 950092, 950114, 950165, 950184, 950279, 950287, 950321, 950373, 950468, 950541,
950652, 950803, 951380, 951466, 951560, 951872, 952031, 952061, 952205, 952206, 952212, 952252, 952600
